Target: Pigr
Organism: Rattus norvegicus (translated from human by orthology)
Evidence: text mining, prediction, high-throughput screens or automatic expansion of pathway diagrams; not curated as such by hand
Identifier: P15083
Protein name: Polymeric immunoglobulin receptor

Text-mined or predicted regulation:
Phosphorylation at Ser678 by Prkcb [KEA; PMID 17570479]